Cytoskeleton organisation > microtubular network > microtubule Tubulin heterodimer formation > Augmin gamma-Tubulin Ring Complex recruiting complex > component AUG5
Glycine max, MapMan bin assignment (PLAZA 5.0)

Identifier: 20.1.2.2.5
Parent bin: Cytoskeleton organisation > microtubular network > microtubule Tubulin heterodimer formation > Augmin gamma-Tubulin Ring Complex recruiting complex

Genes assigned to this bin (2):
- LOC100788724 (AUGMIN subunit 5)
- LOC100791067 (AUGMIN subunit 5)
